Cell cycle organisation > DNA replication > initiation > GINS DNA replication fork maintenance complex > component PSF2
Lupinus albus, MapMan bin assignment (PLAZA 5.0)

Identifier: 13.2.2.5.2
Parent bin: Cell cycle organisation > DNA replication > initiation > GINS DNA replication fork maintenance complex

Genes assigned to this bin (1):
- Lalb_Chr22g0360471
